A KEGG organism pathway
Organism: Scophthalmus maximus (turbot) (Eukaryotes > Animals > Fishes > other Teleostei)
The steps and any description are KEGG's general ones. This genome's genes are matched to them by orthology.

Reaction sequence 1
(1) L-Tyrosine => 3-(4-Hydroxyphenyl)pyruvate. L-Tyrosine + 2-Oxoglutarate <=> 3-(4-Hydroxyphenyl)pyruvate + L-Glutamate (R00734, EC 2.6.1.1, 2.6.1.5). Catalysed by tyrosine aminotransferase: tat (118315832); aspartate aminotransferase, cytoplasmic: got1 (118284008), 118312876, got1l1 (118314317); aspartate aminotransferase, mitochondrial: 118301809. Alternatively: L-Tyrosine + H2O + Oxygen <=> 3-(4-Hydroxyphenyl)pyruvate + Ammonia + Hydrogen peroxide (R00729, EC 1.4.3.2). Catalysed by L-amino-acid oxidase: 118284255, il4i1 (118298989), 118316658, 118316660.
(2) 3-(4-Hydroxyphenyl)pyruvate => Homogentisate. 3-(4-Hydroxyphenyl)pyruvate + Oxygen <=> Homogentisate + CO2 (R02521, EC 1.13.11.27). Catalysed by 4-hydroxyphenylpyruvate dioxygenase: hpda (118300541), hpdb (118314511).
(3) Homogentisate => 4-Maleylacetoacetate. Homogentisate + Oxygen <=> 4-Maleylacetoacetate (R02519, EC 1.13.11.5). Catalysed by homogentisate 1,2-dioxygenase: hgd (118291017).
(4) 4-Maleylacetoacetate <=> 4-Fumarylacetoacetate (R03181, EC 5.2.1.2). Catalysed by maleylacetoacetate isomerase: gstz1 (118285873).
(5) 4-Fumarylacetoacetate => Acetoacetate + Fumarate. Acetoacetate + Fumarate <=> 4-Fumarylacetoacetate + H2O (R01364, EC 3.7.1.2). Catalysed by fumarylacetoacetase: fah (118302407).

Reaction sequence 2
(1) L-Tyrosine => 3,4-Dihydroxy-L-phenylalanine. L-Tyrosine + Oxygen <=> 3,4-Dihydroxy-L-phenylalanine + H2O (R00731, EC 1.14.18.1). Catalysed by tyrosinase: tyr (118299879), 118301560. Alternatively: Tetrahydrobiopterin + L-Tyrosine + Oxygen <=> 3,4-Dihydroxy-L-phenylalanine + Dihydrobiopterin + H2O (R01815, EC 1.14.16.2). Catalysed by tyrosine 3-monooxygenase: th2 (118293287), th (118315918).
(2) 3,4-Dihydroxy-L-phenylalanine => Dopamine. 3,4-Dihydroxy-L-phenylalanine <=> Dopamine + CO2 (R02080, EC 4.1.1.28). Catalysed by aromatic-L-amino-acid/L-tryptophan decarboxylase: ddc (118299718).
(3) Dopamine => L-Noradrenaline. Dopamine + 2 Ascorbate + Oxygen <=> L-Noradrenaline + 2 Monodehydroascorbate + H2O (R02535, EC 1.14.17.1). Catalysed by dopamine beta-monooxygenase: dbh (118284738).
(4) L-Noradrenaline => L-Adrenaline. S-Adenosyl-L-methionine + L-Noradrenaline <=> S-Adenosyl-L-homocysteine + L-Adrenaline (R02533, EC 2.1.1.28). Catalysed by phenylethanolamine N-methyltransferase: 118287552.

Reaction sequence 3
(1) L-Tyrosine => 3-Iodo-L-tyrosine. Hydroiodic acid + 3-Iodo-L-tyrosine <=> Iodine + L-Tyrosine (R03539, EC 1.11.1.8). Catalysed by thyroid peroxidase: sntg2 (118286573), epx (118315245).
(2) 3-Iodo-L-tyrosine => 3,5-Diiodo-L-tyrosine. Hydroiodic acid + 3,5-Diiodo-L-tyrosine <=> 3-Iodo-L-tyrosine + Iodine (R03973, EC 1.11.1.8). Catalysed by thyroid peroxidase: sntg2, epx.
(3) 3,5-Diiodo-L-tyrosine => Triiodothyronine. 3-Iodo-L-tyrosine + 3,5-Diiodo-L-tyrosine + Hydrogen peroxide <=> Triiodothyronine + Dehydroalanine + 2 H2O (R03953, EC 1.11.1.8). Catalysed by thyroid peroxidase: sntg2, epx.
(4) From the product of step 2: 3,5-Diiodo-L-tyrosine => Thyroxine. 2 3,5-Diiodo-L-tyrosine + Hydrogen peroxide <=> Thyroxine + Dehydroalanine + 2 H2O (R03208, EC 1.11.1.8). Catalysed by thyroid peroxidase: sntg2, epx.

Further reactions
  3,4-Dihydroxyphenylacetaldehyde => 3,4-Dihydroxyphenylacetate. 3,4-Dihydroxyphenylacetaldehyde + NAD+ + H2O <=> 3,4-Dihydroxyphenylacetate + NADH + H+ (R03300, EC 1.2.1.5). Catalysed by aldehyde dehydrogenase (NAD(P)+): aldh3b1 (118288782), aldh3b4 (118313601).
  3,4-Dihydroxyphenylacetate => Homovanillate. S-Adenosyl-L-methionine + 3,4-Dihydroxyphenylacetate <=> S-Adenosyl-L-homocysteine + Homovanillate (R03304, EC 2.1.1.6). Catalysed by catechol O-methyltransferase: tomt (118299703), comtb (118309897), 118319305.
  3,4-Dihydroxyphenylacetaldehyde => 3,4-Dihydroxyphenylacetate. 3,4-Dihydroxyphenylacetaldehyde + NADP+ + H2O <=> 3,4-Dihydroxyphenylacetate + NADPH + H+ (R03302, EC 1.2.1.5). Catalysed by aldehyde dehydrogenase (NAD(P)+): aldh3b1, aldh3b4.
  L-Dopachrome <=> 5,6-Dihydroxyindole-2-carboxylate (R03673, EC 5.3.3.12). Catalysed by dopachrome tautomerase: dct (118282785).
  5,6-Dihydroxyindole-2-carboxylate => 5,6-Indolequinone-2-carboxylic acid. 2 5,6-Dihydroxyindole-2-carboxylate + Oxygen <=> 2 5,6-Indolequinone-2-carboxylic acid + 2 H2O (R08965, EC 1.14.18.-). Catalysed by tyrosinase-related protein 1: 118292428, tyrp1b (118313167).
  5,6-Dihydroxyindole => Indole-5,6-quinone. 2 5,6-Dihydroxyindole + Oxygen <=> 2 Indole-5,6-quinone + 2 H2O (R04884, EC 1.14.18.1). Catalysed by tyrosinase: tyr, 118301560.
  L-Tyrosine => Tyramine. L-Tyrosine <=> Tyramine + CO2 (R00736, EC 4.1.1.28). Catalysed by aromatic-L-amino-acid/L-tryptophan decarboxylase: ddc.
  Tyramine => 4-Hydroxyphenylacetaldehyde. Tyramine + H2O + Oxygen <=> 4-Hydroxyphenylacetaldehyde + Ammonia + Hydrogen peroxide (R02382, EC 1.4.3.21, 1.4.3.4). Catalysed by monoamine oxidase: maoa (118282832), si:ch211-127i16.2 (118285413); primary-amine oxidase: aoc2 (118289020).
  4-Hydroxyphenylacetaldehyde <=> 4-Hydroxyphenylacetate. 4-Hydroxyphenylacetaldehyde + NAD+ + H2O <=> 4-Hydroxyphenylacetate + NADH + H+ (R02695, EC 1.2.1.5). Catalysed by aldehyde dehydrogenase (NAD(P)+): aldh3b1, aldh3b4.
  3-Fumarylpyruvate => Pyruvate + Fumarate. 3-Fumarylpyruvate + H2O <=> Fumarate + Pyruvate (R01085, EC 3.7.1.5). Catalysed by acylpyruvate hydrolase: fahd1 (118288875).
  Gentisate aldehyde => 2,5-Dihydroxybenzoate. 2,5-Dihydroxybenzoate + Hydrogen peroxide <=> Gentisate aldehyde + Oxygen + H2O (R02657, EC 1.2.3.1). Catalysed by aldehyde oxidase: aox6 (118287961), aox5 (118288706).
  4-Hydroxyphenylacetaldehyde <=> 4-Hydroxyphenylacetate. 4-Hydroxyphenylacetaldehyde + NADP+ + H2O <=> 4-Hydroxyphenylacetate + NADPH + H+ (R02697, EC 1.2.1.5). Catalysed by aldehyde dehydrogenase (NAD(P)+): aldh3b1, aldh3b4.
  L-Tyrosine => Dopaquinone. 3,4-Dihydroxy-L-phenylalanine + L-Tyrosine + Oxygen <=> Dopaquinone + 3,4-Dihydroxy-L-phenylalanine + H2O (R02078, EC 1.14.18.1). Catalysed by tyrosinase: tyr, 118301560.
  3-(4-Hydroxyphenyl)pyruvate <=> 2-Hydroxy-3-(4-hydroxyphenyl)propenoate (R03342, EC 5.3.2.1). Catalysed by phenylpyruvate tautomerase: mif (118319253).
  Dopamine => 3,4-Dihydroxyphenylacetaldehyde. Dopamine + H2O + Oxygen <=> 3,4-Dihydroxyphenylacetaldehyde + Ammonia + Hydrogen peroxide (R04300, EC 1.4.3.21, 1.4.3.4). Catalysed by monoamine oxidase: maoa, si:ch211-127i16.2; primary-amine oxidase: aoc2.
  Dopamine => 3-Methoxytyramine. S-Adenosyl-L-methionine + Dopamine <=> S-Adenosyl-L-homocysteine + 3-Methoxytyramine (R04301, EC 2.1.1.6). Catalysed by catechol O-methyltransferase: tomt, comtb, 118319305.
  3-Methoxytyramine => 3-Methoxy-4-hydroxyphenylacetaldehyde. 3-Methoxytyramine + H2O + Oxygen <=> 3-Methoxy-4-hydroxyphenylacetaldehyde + Hydrogen peroxide + Ammonia (R04890, EC 1.4.3.4). Catalysed by monoamine oxidase: maoa, si:ch211-127i16.2.
  3-Methoxy-4-hydroxyphenylacetaldehyde => Homovanillate. 3-Methoxy-4-hydroxyphenylacetaldehyde + NAD+ + H2O <=> Homovanillate + NADH + H+ (R04888, EC 1.2.1.5). Catalysed by aldehyde dehydrogenase (NAD(P)+): aldh3b1, aldh3b4.
  3-Methoxy-4-hydroxyphenylacetaldehyde => Homovanillate. 3-Methoxy-4-hydroxyphenylacetaldehyde + NADP+ + H2O <=> Homovanillate + NADPH + H+ (R04889, EC 1.2.1.5). Catalysed by aldehyde dehydrogenase (NAD(P)+): aldh3b1, aldh3b4.
  L-Noradrenaline => 3,4-Dihydroxymandelaldehyde. L-Noradrenaline + H2O + Oxygen <=> 3,4-Dihydroxymandelaldehyde + Ammonia + Hydrogen peroxide (R02532, EC 1.4.3.4). Catalysed by monoamine oxidase: maoa, si:ch211-127i16.2.
  3,4-Dihydroxymandelaldehyde <=> 3,4-Dihydroxymandelate. 3,4-Dihydroxymandelaldehyde + NAD+ + H2O <=> 3,4-Dihydroxymandelate + NADH + H+ (R04882, EC 1.2.1.5). Catalysed by aldehyde dehydrogenase (NAD(P)+): aldh3b1, aldh3b4.
  3,4-Dihydroxymandelate <=> 3-Methoxy-4-hydroxymandelate. S-Adenosyl-L-methionine + 3,4-Dihydroxymandelate <=> S-Adenosyl-L-homocysteine + 3-Methoxy-4-hydroxymandelate (R04887, EC 2.1.1.6). Catalysed by catechol O-methyltransferase: tomt, comtb, 118319305.
  3,4-Dihydroxymandelaldehyde <=> 3,4-Dihydroxymandelate. 3,4-Dihydroxymandelaldehyde + NADP+ + H2O <=> 3,4-Dihydroxymandelate + NADPH + H+ (R04883, EC 1.2.1.5). Catalysed by aldehyde dehydrogenase (NAD(P)+): aldh3b1, aldh3b4.
  L-Noradrenaline => L-Normetanephrine. S-Adenosyl-L-methionine + L-Noradrenaline <=> S-Adenosyl-L-homocysteine + L-Normetanephrine (R02534, EC 2.1.1.6). Catalysed by catechol O-methyltransferase: tomt, comtb, 118319305.
  L-Normetanephrine => 3-Methoxy-4-hydroxyphenylglycolaldehyde. L-Normetanephrine + H2O + Oxygen <=> 3-Methoxy-4-hydroxyphenylglycolaldehyde + Ammonia + Hydrogen peroxide (R04893, EC 1.4.3.4). Catalysed by monoamine oxidase: maoa, si:ch211-127i16.2.
  3-Methoxy-4-hydroxyphenylglycolaldehyde => 3-Methoxy-4-hydroxymandelate. 3-Methoxy-4-hydroxyphenylglycolaldehyde + NAD+ + H2O <=> 3-Methoxy-4-hydroxymandelate + NADH + H+ (R04891, EC 1.2.1.5). Catalysed by aldehyde dehydrogenase (NAD(P)+): aldh3b1, aldh3b4.
  3-Methoxy-4-hydroxyphenylglycolaldehyde => 3-Methoxy-4-hydroxymandelate. 3-Methoxy-4-hydroxyphenylglycolaldehyde + NADP+ + H2O <=> 3-Methoxy-4-hydroxymandelate + NADPH + H+ (R04892, EC 1.2.1.5). Catalysed by aldehyde dehydrogenase (NAD(P)+): aldh3b1, aldh3b4.
  L-Adrenaline => 3,4-Dihydroxymandelaldehyde. L-Adrenaline + H2O + Oxygen <=> 3,4-Dihydroxymandelaldehyde + Methylamine + Hydrogen peroxide (R02919, EC 1.4.3.4). Catalysed by monoamine oxidase: maoa, si:ch211-127i16.2.
  L-Adrenaline => L-Metanephrine. S-Adenosyl-L-methionine + L-Adrenaline <=> S-Adenosyl-L-homocysteine + L-Metanephrine (R02920, EC 2.1.1.6). Catalysed by catechol O-methyltransferase: tomt, comtb, 118319305.
  L-Metanephrine => 3-Methoxy-4-hydroxyphenylglycolaldehyde. L-Metanephrine + H2O + Oxygen <=> 3-Methoxy-4-hydroxyphenylglycolaldehyde + Hydrogen peroxide + Methylamine (R04894, EC 1.4.3.4). Catalysed by monoamine oxidase: maoa, si:ch211-127i16.2.
  3,4-Dihydroxyphenylethyleneglycol <=> 3,4-Dihydroxymandelaldehyde. 3,4-Dihydroxyphenylethyleneglycol + NAD+ <=> 3,4-Dihydroxymandelaldehyde + NADH + H+ (R04880, EC 1.1.1.1). Catalysed by S-(hydroxymethyl)glutathione dehydrogenase / alcohol dehydrogenase: 118285986, 118285987, 118319296, 118319297.
  3,4-Dihydroxyphenylethyleneglycol => 3-Methoxy-4-hydroxyphenylethyleneglycol. S-Adenosyl-L-methionine + 3,4-Dihydroxyphenylethyleneglycol <=> S-Adenosyl-L-homocysteine + 3-Methoxy-4-hydroxyphenylethyleneglycol (R04881, EC 2.1.1.6). Catalysed by catechol O-methyltransferase: tomt, comtb, 118319305.

Name of this pathway: Tyrosine metabolism - Scophthalmus maximus (turbot)
KEGG pathway smau00350
Class: Metabolism > Amino acid metabolism

Modules complete in this genome
  Thyroid hormone biosynthesis, tyrosine => triiodothyronine/thyroxine (M00043)
  Catecholamine biosynthesis, tyrosine => dopamine => noradrenaline => adrenaline (M00042)
  Tyrosine degradation, tyrosine => homogentisate (M00044)
